Organism: Petunia inflata
Source: PlantRegMap
Method: promoter scan with the factor's binding motif, no further support

Genes with the motif in their promoter (718):
Peinf101Ctg13209160g00001, Peinf101Ctg13419992g00002, Peinf101Ctg13470270g00001, Peinf101Ctg13570790g00003, Peinf101Ctg13664783g00001, Peinf101Ctg13768748g00002, Peinf101Ctg13801653g00004, Peinf101Scf00001g02027, Peinf101Scf00001g17025, Peinf101Scf00001g22029, Peinf101Scf00001g23004, Peinf101Scf00007g05013, Peinf101Scf00013g03011, Peinf101Scf00013t00001, Peinf101Scf00015g04006, Peinf101Scf00019g02023, Peinf101Scf00019g19016, Peinf101Scf00022g01018, Peinf101Scf00026g02007, Peinf101Scf00028g01013, Peinf101Scf00032g12018, Peinf101Scf00032g21006, Peinf101Scf00036g12012, Peinf101Scf00038g11017, Peinf101Scf00039g13004,
Peinf101Scf00039g13005, Peinf101Scf00039g21012, Peinf101Scf00041g12008, Peinf101Scf00043g04023, Peinf101Scf00044g11012, Peinf101Scf00049g06004, Peinf101Scf00050g00006, Peinf101Scf00052g06028, Peinf101Scf00055g15020, Peinf101Scf00055g19010, Peinf101Scf00056g19004, Peinf101Scf00060g01011, Peinf101Scf00060g13017, Peinf101Scf00061g00016, Peinf101Scf00061g07049, Peinf101Scf00062g00001, Peinf101Scf00066g00013, Peinf101Scf00066g01020, Peinf101Scf00068g04022, Peinf101Scf00070g14020, Peinf101Scf00073g12018, Peinf101Scf00086g00017, Peinf101Scf00091g21009, Peinf101Scf00091g24009, Peinf101Scf00096g00018,
Peinf101Scf00100g01008, Peinf101Scf00100g02003, Peinf101Scf00100g09005, Peinf101Scf00107g05021, Peinf101Scf00111g00007, Peinf101Scf00111g00044, Peinf101Scf00116g11051, Peinf101Scf00120g08005, Peinf101Scf00120g10005, Peinf101Scf00125g02025, Peinf101Scf00125g08020, Peinf101Scf00125g12026, Peinf101Scf00132g10009, Peinf101Scf00133g06015, Peinf101Scf00137g02010, Peinf101Scf00145g14009, Peinf101Scf00146g04055, Peinf101Scf00146g07024, Peinf101Scf00146g13046, Peinf101Scf00146g15057, Peinf101Scf00146g15061, Peinf101Scf00146g15068, Peinf101Scf00146g16016, Peinf101Scf00146g17039, Peinf101Scf00149g05039,
Peinf101Scf00150g08010, Peinf101Scf00152g02017, Peinf101Scf00152g12002, Peinf101Scf00159g10012, Peinf101Scf00159t10001, Peinf101Scf00160g17008, Peinf101Scf00169g17016, Peinf101Scf00170g04016, Peinf101Scf00170g05014, Peinf101Scf00170g06023, Peinf101Scf00172g00004, Peinf101Scf00173g04016, Peinf101Scf00174g02012, Peinf101Scf00174g08003, Peinf101Scf00175g06016, Peinf101Scf00175g12010, Peinf101Scf00175t00001, Peinf101Scf00176g00016, Peinf101Scf00179g00011, Peinf101Scf00181g04009, Peinf101Scf00181g11002, Peinf101Scf00181g14011, Peinf101Scf00185t05001, Peinf101Scf00190g04004, Peinf101Scf00191g05002,
Peinf101Scf00191g47032, Peinf101Scf00193g08011, Peinf101Scf00193g20001, Peinf101Scf00195g11001, Peinf101Scf00197g16021, Peinf101Scf00197g24013, Peinf101Scf00197g29031, Peinf101Scf00198g00005, Peinf101Scf00205g07016, Peinf101Scf00206g04012, Peinf101Scf00208g03001, Peinf101Scf00217g04015, Peinf101Scf00229g10002, Peinf101Scf00229g11006, Peinf101Scf00230g02028, Peinf101Scf00231g14005, Peinf101Scf00231g23028, Peinf101Scf00234g09010, Peinf101Scf00234g13010, Peinf101Scf00236g12019, Peinf101Scf00236g19002, Peinf101Scf00237g00015, Peinf101Scf00244g07022, Peinf101Scf00244g08014, Peinf101Scf00244g13026,
Peinf101Scf00244g19029, Peinf101Scf00251g17018, Peinf101Scf00251g19015, Peinf101Scf00251g20013, Peinf101Scf00252g03017, Peinf101Scf00254g05020, Peinf101Scf00255g05036, Peinf101Scf00256g00014, Peinf101Scf00256g08020, Peinf101Scf00261g14008, Peinf101Scf00262g06045, Peinf101Scf00264g03003, Peinf101Scf00264g06028, Peinf101Scf00265g03025, Peinf101Scf00267g02009, Peinf101Scf00276g05013, Peinf101Scf00276g10010, Peinf101Scf00278g04022, Peinf101Scf00280g05010, Peinf101Scf00284g03024, Peinf101Scf00284g03028, Peinf101Scf00288t15001, Peinf101Scf00297g03011, Peinf101Scf00300g11006, Peinf101Scf00301g01009,
Peinf101Scf00301g05022, Peinf101Scf00303g14010, Peinf101Scf00304g19002, Peinf101Scf00305g04012, Peinf101Scf00307g00007, Peinf101Scf00311g04016, Peinf101Scf00318g14007, Peinf101Scf00323g00015, Peinf101Scf00324g08011, Peinf101Scf00330g00011, Peinf101Scf00330g10035, Peinf101Scf00331g00003, Peinf101Scf00331g02010, Peinf101Scf00336g22001, Peinf101Scf00337g03023, Peinf101Scf00338g05005, Peinf101Scf00339g03022, Peinf101Scf00339g06023, Peinf101Scf00342g02014, Peinf101Scf00342g12010, Peinf101Scf00345g06009, Peinf101Scf00347g12002, Peinf101Scf00356g00020, Peinf101Scf00357g02021, Peinf101Scf00357g05022,
Peinf101Scf00359g05021, Peinf101Scf00363g02006, Peinf101Scf00364g10025, Peinf101Scf00367g00012, Peinf101Scf00368g02014, Peinf101Scf00371g04029, Peinf101Scf00373g01009, Peinf101Scf00373g26010, Peinf101Scf00381g20016, Peinf101Scf00382g02010, Peinf101Scf00382g17001, Peinf101Scf00384g07037, Peinf101Scf00384g09024, Peinf101Scf00386g03008, Peinf101Scf00386g05006, Peinf101Scf00393g04002, Peinf101Scf00395g04019, Peinf101Scf00400g01006, Peinf101Scf00400g06013, Peinf101Scf00405g09007, Peinf101Scf00408g01031, Peinf101Scf00408g07003, Peinf101Scf00408g08018, Peinf101Scf00415g15021, Peinf101Scf00421g05012,
Peinf101Scf00423g06004, Peinf101Scf00426g03009, Peinf101Scf00428g00016, Peinf101Scf00434g10026, Peinf101Scf00437g05014, Peinf101Scf00437g10020, Peinf101Scf00441g08013, Peinf101Scf00442g02028, Peinf101Scf00442t06001, Peinf101Scf00445g10023, Peinf101Scf00445g12021, Peinf101Scf00452g03020, Peinf101Scf00457g24006, Peinf101Scf00457g26011, Peinf101Scf00458g00006, Peinf101Scf00458g02011, Peinf101Scf00468g01019, Peinf101Scf00471g11024, Peinf101Scf00471g16029, Peinf101Scf00475g05007, Peinf101Scf00475g09013, Peinf101Scf00476g05019, Peinf101Scf00480g11015, Peinf101Scf00482g01003, Peinf101Scf00482g01034,
Peinf101Scf00482g07025, Peinf101Scf00486g03031, Peinf101Scf00487g02002, Peinf101Scf00487g09023, Peinf101Scf00487g16023, Peinf101Scf00488g06015, Peinf101Scf00500g08025, Peinf101Scf00500g09035, Peinf101Scf00506g10029, Peinf101Scf00506g17013, Peinf101Scf00525g01001, Peinf101Scf00540g00019, Peinf101Scf00540g02006, Peinf101Scf00540g03003, Peinf101Scf00540g03014, Peinf101Scf00545g04019, Peinf101Scf00546g03015, Peinf101Scf00549g06021, Peinf101Scf00553g00021, Peinf101Scf00554g06026, Peinf101Scf00559g13006, Peinf101Scf00567g00016, Peinf101Scf00567g04005, Peinf101Scf00575g05027, Peinf101Scf00578g02018,
Peinf101Scf00578g05031, Peinf101Scf00580g02024, Peinf101Scf00580g04017, Peinf101Scf00584g00011, Peinf101Scf00586g05001, Peinf101Scf00588g00017, Peinf101Scf00590g13006, Peinf101Scf00590g21022, Peinf101Scf00590g33014, Peinf101Scf00590g36002, Peinf101Scf00594g08003, Peinf101Scf00594g14032, Peinf101Scf00594g16002, Peinf101Scf00594g20003, Peinf101Scf00596g01004, Peinf101Scf00612g00004, Peinf101Scf00614g00014, Peinf101Scf00614g01013, Peinf101Scf00615g00013, Peinf101Scf00633g05023, Peinf101Scf00633g07043, Peinf101Scf00634g10019, Peinf101Scf00635g04024, Peinf101Scf00635g05007, Peinf101Scf00639g01015,
Peinf101Scf00641g00011, Peinf101Scf00641g01028, Peinf101Scf00645g04003, Peinf101Scf00650g10052, Peinf101Scf00650g15004, Peinf101Scf00650g20043, Peinf101Scf00650g29071, Peinf101Scf00652g06014, Peinf101Scf00652g11016, Peinf101Scf00655g11011, Peinf101Scf00657g07004, Peinf101Scf00664g14032, Peinf101Scf00665g07031, Peinf101Scf00665g08043, Peinf101Scf00665g09005, Peinf101Scf00665g16025, Peinf101Scf00665g17015, Peinf101Scf00665g19029, Peinf101Scf00665t02001, Peinf101Scf00668g03016, Peinf101Scf00671g01019, Peinf101Scf00674g06003, Peinf101Scf00679g00017, Peinf101Scf00679g11006, Peinf101Scf00680g00013,
Peinf101Scf00680g07024, Peinf101Scf00686g00021, Peinf101Scf00688g09001, Peinf101Scf00692g16008, Peinf101Scf00694g01014, Peinf101Scf00713g03027, Peinf101Scf00713g05020, Peinf101Scf00723t06001, Peinf101Scf00728g05039, Peinf101Scf00734g04010, Peinf101Scf00734g04014, Peinf101Scf00734g12031, Peinf101Scf00736g04017, Peinf101Scf00737g10004, Peinf101Scf00737g12003, Peinf101Scf00737g12018, Peinf101Scf00743g08004, Peinf101Scf00753g15009, Peinf101Scf00756g05043, Peinf101Scf00762g02006, Peinf101Scf00766g05015, Peinf101Scf00772g10017, Peinf101Scf00774g07010, Peinf101Scf00775g00006, Peinf101Scf00782g01035,
Peinf101Scf00782g02052, Peinf101Scf00782g12022, Peinf101Scf00789g03002, Peinf101Scf00791g08033, Peinf101Scf00791g09026, Peinf101Scf00792g03013, Peinf101Scf00792g05034, Peinf101Scf00792g06027, Peinf101Scf00793g04023, Peinf101Scf00795t03001, Peinf101Scf00809g00018, Peinf101Scf00809g02017, Peinf101Scf00809g05033, Peinf101Scf00811g00047, Peinf101Scf00824g00009, Peinf101Scf00829t00002, Peinf101Scf00832g04016, Peinf101Scf00835g05011, Peinf101Scf00835g11035, Peinf101Scf00835g11039, Peinf101Scf00840g02006, Peinf101Scf00847g01006, Peinf101Scf00848g15002, Peinf101Scf00851g00002, Peinf101Scf00854g00002,
Peinf101Scf00871g07013, Peinf101Scf00872g01013, Peinf101Scf00876g12005, Peinf101Scf00882g01008, Peinf101Scf00883g07011, Peinf101Scf00883g08012, Peinf101Scf00887g03015, Peinf101Scf00888g01022, Peinf101Scf00889g04005, Peinf101Scf00889g10031, Peinf101Scf00889g12027, Peinf101Scf00889g18021, Peinf101Scf00898g00034, Peinf101Scf00898g00043, Peinf101Scf00902g00020, Peinf101Scf00908g00001, Peinf101Scf00909g02001, Peinf101Scf00911g06001, Peinf101Scf00918g02006, Peinf101Scf00920g02005, Peinf101Scf00928g04003, Peinf101Scf00932g01003, Peinf101Scf00936g01012, Peinf101Scf00936g02020, Peinf101Scf00939g02015,
Peinf101Scf00946g04003, Peinf101Scf00947g07012, Peinf101Scf00951g05016, Peinf101Scf00962g01036, Peinf101Scf00962g05016, Peinf101Scf00962t02002, Peinf101Scf00967g03002, Peinf101Scf00967g03012, Peinf101Scf00968g03014, Peinf101Scf00969g00014, Peinf101Scf00969g04016, Peinf101Scf00974g02015, Peinf101Scf00977g00010, Peinf101Scf00978g00008, Peinf101Scf00981g01037, Peinf101Scf01005g03021, Peinf101Scf01030g05004, Peinf101Scf01034g00020, Peinf101Scf01035g02024, Peinf101Scf01035g06017, Peinf101Scf01035g06064, Peinf101Scf01037g00012, Peinf101Scf01043g00019, Peinf101Scf01043g07003, Peinf101Scf01044g04050,
Peinf101Scf01044g06066, Peinf101Scf01047g00007, Peinf101Scf01057g03037, Peinf101Scf01061g04014, Peinf101Scf01063g03009, Peinf101Scf01063g08004, Peinf101Scf01063g11026, Peinf101Scf01077g02003, Peinf101Scf01077g13024, Peinf101Scf01086g01009, Peinf101Scf01093g07008, Peinf101Scf01097g05019, Peinf101Scf01110g03014, Peinf101Scf01117g02011, Peinf101Scf01117g04024, Peinf101Scf01130g00035, Peinf101Scf01142g05048, Peinf101Scf01142g09050, Peinf101Scf01142g10009, Peinf101Scf01142g10053, Peinf101Scf01145g01009, Peinf101Scf01163g03022, Peinf101Scf01164g09007, Peinf101Scf01166g06041, Peinf101Scf01166g07040,
Peinf101Scf01168g03019, Peinf101Scf01168g03023, Peinf101Scf01168g03024, Peinf101Scf01170g00004, Peinf101Scf01172g00008, Peinf101Scf01172g02033, Peinf101Scf01175g08063, Peinf101Scf01178g04021, Peinf101Scf01179g01010, Peinf101Scf01186g04026, Peinf101Scf01186g07035, Peinf101Scf01192g02059, Peinf101Scf01192g03004, Peinf101Scf01192g06043, Peinf101Scf01192g09066, Peinf101Scf01199g04009, Peinf101Scf01199g12010, Peinf101Scf01201g01016, Peinf101Scf01202g00006, Peinf101Scf01205g03029, Peinf101Scf01208g07029, Peinf101Scf01225g01056, Peinf101Scf01226g00006, Peinf101Scf01234g02024, Peinf101Scf01241g09010,
Peinf101Scf01247g00004, Peinf101Scf01259g00010, Peinf101Scf01261g00003, Peinf101Scf01262g04007, Peinf101Scf01262g06018, Peinf101Scf01262g09013, Peinf101Scf01271g07028, Peinf101Scf01284g00002, Peinf101Scf01285g02013, Peinf101Scf01292g03027, Peinf101Scf01294g05042, Peinf101Scf01294g07080, Peinf101Scf01294g07095, Peinf101Scf01317g04020, Peinf101Scf01317g08004, Peinf101Scf01317g08013, Peinf101Scf01317g09015, Peinf101Scf01322g00004, Peinf101Scf01326g04019, Peinf101Scf01327g00001, Peinf101Scf01329g00018, Peinf101Scf01329g00019, Peinf101Scf01330t00001, Peinf101Scf01380g08048, Peinf101Scf01393g06002,
Peinf101Scf01427g00010, Peinf101Scf01427g01009, Peinf101Scf01436g02012, Peinf101Scf01436g10019, Peinf101Scf01438g03018, Peinf101Scf01442g00016, Peinf101Scf01444g01006, Peinf101Scf01452g00005, Peinf101Scf01452g11022, Peinf101Scf01452g17015, Peinf101Scf01466g00015, Peinf101Scf01467g00017, Peinf101Scf01468g00016, Peinf101Scf01468g01018, Peinf101Scf01468g03038, Peinf101Scf01469g00015, Peinf101Scf01470g00014, Peinf101Scf01481g00001, Peinf101Scf01482g01026, Peinf101Scf01482g02029, Peinf101Scf01482g15007, Peinf101Scf01482g15039, Peinf101Scf01499g00003, Peinf101Scf01502g04018, Peinf101Scf01508g04012,
Peinf101Scf01510g02008, Peinf101Scf01510g02033, Peinf101Scf01521g00013, Peinf101Scf01528g00009, Peinf101Scf01528g01003, Peinf101Scf01533g05065, Peinf101Scf01537g00021, Peinf101Scf01539g02007, Peinf101Scf01556g05053, Peinf101Scf01556g05054, Peinf101Scf01556g09045, Peinf101Scf01556g11064, Peinf101Scf01568g05011, Peinf101Scf01579g00007, Peinf101Scf01579g02004, Peinf101Scf01605g03012, Peinf101Scf01632g01018, Peinf101Scf01632g03026, Peinf101Scf01633g04033, Peinf101Scf01633g11008, Peinf101Scf01642g01022, Peinf101Scf01642g02002, Peinf101Scf01648g00020, Peinf101Scf01689g00011, Peinf101Scf01730g00027,
Peinf101Scf01733g00012, Peinf101Scf01751g01014, Peinf101Scf01756g00015, Peinf101Scf01756g01028, Peinf101Scf01768g00002, Peinf101Scf01768g00035, Peinf101Scf01775g02013, Peinf101Scf01775g06031, Peinf101Scf01778g00004, Peinf101Scf01786g00009, Peinf101Scf01786g04023, Peinf101Scf01786g08008, Peinf101Scf01786g09056, Peinf101Scf01794g15008, Peinf101Scf01800g00001, Peinf101Scf01822g03016, Peinf101Scf01832g00006, Peinf101Scf01844g05027, Peinf101Scf01844g08023, Peinf101Scf01844g09035, Peinf101Scf01850g00016, Peinf101Scf01853g00046, Peinf101Scf01853g03039, Peinf101Scf01853g05022, Peinf101Scf01853g06009,
Peinf101Scf01857g01001, Peinf101Scf01858g00012, Peinf101Scf01858g02034, Peinf101Scf01878g01003, Peinf101Scf01889g01053, Peinf101Scf01889g03046, Peinf101Scf01889g05037, Peinf101Scf01889g07033, Peinf101Scf01889g10040, Peinf101Scf01903g00005, Peinf101Scf01933g01024, Peinf101Scf01938g04022, Peinf101Scf01957g00010, Peinf101Scf01961g00032, Peinf101Scf01969g00018, Peinf101Scf01982g05016, Peinf101Scf01985g02004, Peinf101Scf01997g03034, Peinf101Scf02008g02036, Peinf101Scf02008g03001, Peinf101Scf02029g00027, Peinf101Scf02040g00018, Peinf101Scf02041g00011, Peinf101Scf02048g00003, Peinf101Scf02089g02012,
Peinf101Scf02089g02020, Peinf101Scf02089g02026, Peinf101Scf02089g02033, Peinf101Scf02093g02004, Peinf101Scf02107g00020, Peinf101Scf02138g03032, Peinf101Scf02142g00019, Peinf101Scf02157g02014, Peinf101Scf02194g02031, Peinf101Scf02197g00006, Peinf101Scf02205g00010, Peinf101Scf02206g05026, Peinf101Scf02206g06032, Peinf101Scf02217g00002, Peinf101Scf02251g01012, Peinf101Scf02279g03024, Peinf101Scf02279g04043, Peinf101Scf02312g01041, Peinf101Scf02312g04061, Peinf101Scf02312g04072, Peinf101Scf02318g04022, Peinf101Scf02318g11052, Peinf101Scf02339g02027, Peinf101Scf02339g10007, Peinf101Scf02361g01020,
Peinf101Scf02365g00045, Peinf101Scf02382g01006, Peinf101Scf02382g03027, Peinf101Scf02382g06036, Peinf101Scf02382g08003, Peinf101Scf02382g09100, Peinf101Scf02382g09102, Peinf101Scf02522g00029, Peinf101Scf02543g01013, Peinf101Scf02544g00007, Peinf101Scf02571g03017, Peinf101Scf02573g03015, Peinf101Scf02582g00027, Peinf101Scf02612g01020, Peinf101Scf02613g01007, Peinf101Scf02621t01001, Peinf101Scf02627g00008, Peinf101Scf02635g01002, Peinf101Scf02677g00016, Peinf101Scf02687g00049, Peinf101Scf02712g00012, Peinf101Scf02756g00010, Peinf101Scf02757g01037, Peinf101Scf02770g01014, Peinf101Scf02872g01031,
Peinf101Scf02877g00012, Peinf101Scf02877g01052, Peinf101Scf02898g00002, Peinf101Scf02918g01043, Peinf101Scf02941g00011, Peinf101Scf03000g00008, Peinf101Scf03005g07026, Peinf101Scf03029g01024, Peinf101Scf03038g00053, Peinf101Scf03097g00014, Peinf101Scf03151g00009, Peinf101Scf03171g02003, Peinf101Scf03171g03016, Peinf101Scf03171g04045, Peinf101Scf03187g02032, Peinf101Scf03230g00020, Peinf101Scf03235g00001, Peinf101Scf03315g01016, Peinf101Scf03399g00014, Peinf101Scf03422g00026, Peinf101Scf03430g00008, Peinf101Scf03448g00004, Peinf101Scf03456g00016, Peinf101Scf03538g01019, Peinf101Scf03546g00005,
Peinf101Scf03546g00022, Peinf101Scf03570g00012, Peinf101Scf03649g00001, Peinf101Scf03679g05014, Peinf101Scf03679g05043, Peinf101Scf03679g05064, Peinf101Scf03683g01005, Peinf101Scf03752g00007, Peinf101Scf03844g00008, Peinf101Scf03855g00042, Peinf101Scf03917g00011, Peinf101Scf03935g00005, Peinf101Scf04006t00001, Peinf101Scf04017g01060, Peinf101Scf04017g01077, Peinf101Scf04025g00033, Peinf101Scf04103g00001, Peinf101Scf04120g00007, Peinf101Scf04250g00009, Peinf101Scf04355g00013, Peinf101Scf04380g00050, Peinf101Scf04399g00027, Peinf101Scf04736t01001, Peinf101Scf04769g00002, Peinf101Scf04890g00008,
Peinf101Scf05015g00022, Peinf101Scf05095g02014, Peinf101Scf05095g02055, Peinf101Scf05096g00020, Peinf101Scf05146g00004, Peinf101Scf05146g00009, Peinf101Scf05157g00017, Peinf101Scf05229g00005, Peinf101Scf05229g00033, Peinf101Scf05251g00015, Peinf101Scf05332g00023, Peinf101Scf05363g00067, Peinf101Scf05398g00008, Peinf101Scf05489g00005, Peinf101Scf05561g00003, Peinf101Scf05569g00024, Peinf101Scf05577g00048, Peinf101Scf05956g00004, Peinf101Scf05968g00004, Peinf101Scf06066g00001, Peinf101Scf06086g00019, Peinf101Scf07097g00008, Peinf101Scf07165g00013, Peinf101Scf08306g00022, Peinf101Scf08696g00011,
Peinf101Scf09139t00002, Peinf101Scf09523g00004, Peinf101Scf09600g00005, Peinf101Scf09607g00003, Peinf101Scf09809g00002, Peinf101Scf09847g00001, Peinf101Scf10576t00001, Peinf101Scf10936g00002, Peinf101Scf11273g00002, Peinf101Scf11384t00001, Peinf101Scf13249g00004, Peinf101Scf13266g00003, Peinf101Scf15340g00005, Peinf101Scf15564g00010, Peinf101Scf17633g00004, Peinf101Scf19518g00004, Peinf101Scf20155t00002, Peinf101Scf20185g00002

Regulon: Peinf101Scf00167g11027 targets
